Organism: Flavobacterium luteum. Proteins placed by automatic annotation (unreviewed entries).

Other members. Genes: F6464_04070 (A0A7J5AG98)

Pathway: dimethylallyl diphosphate biosynthesis (isoprenoid biosynthesis) in Flavobacterium luteum.
